Citric acid cycle in Lactobacillus rapi DSM 19907 JCM 15042
Subsystem of AGORA2 Lactobacillus rapi DSM 19907 JCM 15042, a genome-scale metabolic model of Lactobacillus rapi DSM 19907 JCM 15042, version 2.01. It holds 10 reactions and 5 genes.
Reactions are grouped by the subsystem they have in other AGORA2 strains.

- Citrate <-> cis-Aconitate + Water in the cytoplasm. aconitase (half-reaction A, Citrate hydro-lyase) (EC 4.2.1.3), encoded by FD12_RS06955 and unknown gene.
- cis-Aconitate + Water <-> Isocitrate in the cytoplasm. aconitase (half-reaction B, Isocitrate hydro-lyase) (EC 4.2.1.3), encoded by unknown gene and FD12_RS06955.
- Citrate + Coenzyme A + proton <-> Acetyl-CoA + Water + Oxaloacetate in the cytoplasm. Oxaloacetate synthase, reversible (EC 2.3.3.1, 2.3.3.3, 4.1.3.7), encoded by FD12_RS06950.
- Fumarate + Menaquinol 8 -> Menaquinone 8 + Succinate in the cytoplasm. fumarate reductase (EC 1.3.99.1), encoded by unknown genes and FD12_RS04545 and unknown genes.
- Flavin adenine dinucleotide oxidized + Succinate <-> Flavin adenine dinucleotide reduced + Fumarate in the cytoplasm. succinate dehydrogenase (EC 1.3.5.2), encoded by FD12_RS04545.
- 2-Demethylmenaquinol 8 + Fumarate -> 2-Demethylmenaquinone 8 + Succinate in the cytoplasm. fumarate reductase (EC 1.3.99.1), encoded by FD12_RS04545 and unknown genes.
- Ubiquinone-8 + Succinate -> Fumarate + Ubiquinol-8 in the cytoplasm. succinate dehydrogenase (irreversible) (EC 1.3.5.2), encoded by unknown genes and FD12_RS04545.
- Fumarate + Ubiquinol-8 -> Ubiquinone-8 + Succinate in the cytoplasm. fumarate reductase (EC 1.3.99.1), no gene assigned.
- Fumarate + Water <-> L-malate in the cytoplasm. Fumarase (EC 4.2.1.2), encoded by FD12_RS06075.
- L-malate + Nicotinamide adenine dinucleotide -> Carbon dioxide + Nicotinamide adenine dinucleotide - reduced + Pyruvate in the cytoplasm. malic enzyme (NAD) (EC 1.1.1.38), encoded by FD12_RS06070.

Genes: FD12_RS06955, FD12_RS04545, FD12_RS06075, FD12_RS06070, FD12_RS06950